Hydrogen sulfide biosynthesis in Aliiroseovarius sediminilitoris

Class: Sulfur metabolism. Proteins placed by automatic annotation (unreviewed entries).

Sub-pathway: sulfite from sulfate
Step 1 of 3: sulfate adenylyltransferase (EC 2.7.7.4); adenylyl-sulfate kinase (EC 2.7.1.25). Genes: cysC (SAMN05444851_2651, A0A1I0QKH3)
  sulfate + ATP + H(+) = adenosine 5'-phosphosulfate + diphosphate [RHEA:18133]
  adenosine 5'-phosphosulfate + ATP = 3'-phosphoadenylyl sulfate + ADP + H(+) [RHEA:24152]
